RNA processing > pre-mRNA splicing > spliceosome-associated non-snRNP MOS4-associated complex (MAC) > associated components > component MAC5
Citrus clementina, MapMan bin assignment (PLAZA 5.0)

Identifier: 16.2.5.2.1
Parent bin: RNA processing > pre-mRNA splicing > spliceosome-associated non-snRNP MOS4-associated complex (MAC) > associated components

Genes assigned to this bin (1):
- LOC18033835 (zinc finger CCCH domain-containing protein 40)
